A KEGG organism pathway
Organism: Neodiprion lecontei (redheaded pine sawfly) (Eukaryotes > Animals > Insects > Hymenoptera)
Genes are placed on KEGG's reference pathway by orthology. The organism may not use every step.

Reactions:
* Lc3Cer => Lc4Cer. UDP-D-galactose + Lc3Cer <=> UDP + Lc4Cer (R06006, EC 2.4.1.86). Catalysed by beta-1,3-galactosyltransferase 1: 107224869.
* Lc4Cer => IV2Fuc-Lc4Cer. GDP-L-fucose + Lc4Cer <=> GDP + IV2Fuc-Lc4Cer (R06156, EC 2.4.1.69). Catalysed by galactoside 2-L-fucosyltransferase 1/2: 107220001.
* (Gal)3 (Glc)1 (GlcNAc)1 (Cer)1 => Type IB glycolipid. GDP-L-fucose + G00038 <=> GDP + Type IB glycolipid (R06170, EC 2.4.1.69). Catalysed by galactoside 2-L-fucosyltransferase 1/2: 107220001.
* nLc6Cer => VI2Fuc-nLc6. GDP-L-fucose + nLc6Cer <=> GDP + VI2Fuc-nLc6 (R06035, EC 2.4.1.69). Catalysed by galactoside 2-L-fucosyltransferase 1/2: 107220001.
* IV3Gala-nLc4-Cer => Type II B antigen. GDP-L-fucose + IV3Gala-nLc4-Cer <=> GDP + Type II B antigen (R06027, EC 2.4.1.-). Catalysed by galactoside 2-L-fucosyltransferase 1/2: 107220001.
* Paragloboside => IV2Fuc-nLc4Cer. GDP-L-fucose + Paragloboside <=> GDP + IV2Fuc-nLc4Cer (R06024, EC 2.4.1.69). Catalysed by galactoside 2-L-fucosyltransferase 1/2: 107220001.
* Paragloboside => IV4Gala-nLc4-Cer. UDP-D-galactose + Paragloboside <=> UDP + IV4Gala-nLc4-Cer (R11375, EC 2.4.1.228). Catalysed by lactosylceramide 4-alpha-galactosyltransferase: 107218423.
* Gal-TypeIIA glycolipid => Type IIIH glycolipid. GDP-L-fucose + Gal-TypeIIA glycolipid <=> GDP + Type IIIH glycolipid (R06031, EC 2.4.1.69). Catalysed by galactoside 2-L-fucosyltransferase 1/2: 107220001.
* (Gal)4 (GalNAc)1 (Glc)1 (GlcNAc)2 (LFuc)1 (Cer)1 => (Gal)4 (GalNAc)1 (Glc)1 (GlcNAc)2 (LFuc)2 (Cer)1. GDP-L-fucose + G00073 <=> GDP + G00074 (R06041, EC 2.4.1.69). Catalysed by galactoside 2-L-fucosyltransferase 1/2: 107220001.
* GDP-L-fucose + iso-nLc8Cer <=> GDP + Monofucosyllactoisooctaosylceramide (R06085, EC 2.4.1.69). Catalysed by galactoside 2-L-fucosyltransferase 1/2: 107220001.
* GDP-L-fucose + Monofucosyllactoisooctaosylceramide <=> GDP + G00079 (R06086, EC 2.4.1.69). Catalysed by galactoside 2-L-fucosyltransferase 1/2: 107220001.
* GDP-L-fucose + iso-nLc8Cer <=> GDP + Monofucosyllactoisooctaosylceramide (R06089, EC 2.4.1.69). Catalysed by galactoside 2-L-fucosyltransferase 1/2: 107220001.
* GDP-L-fucose + Monofucosyllactoisooctaosylceramide <=> GDP + G00079 (R06090, EC 2.4.1.69). Catalysed by galactoside 2-L-fucosyltransferase 1/2: 107220001.

This pathway is Glycosphingolipid biosynthesis - lacto and neolacto series - Neodiprion lecontei (redheaded pine sawfly).
KEGG pathway nlo00601
Class: Metabolism > Glycan biosynthesis and metabolism
